One subsystem of EMBL GEMs Marinobacter nanhaiticus D15 8W, a genome-scale metabolic model of Marinobacter nanhaiticus D15 8W: 24 reactions and 24 genes.
The model file names no subsystems; reactions are grouped by the subsystem or pathway that their identifiers have in BiGG, VMH, KEGG or MetaCyc, so a group may be only a fragment of its pathway.

1. Adenylosuccinate synthase, EC 6.3.4.4
   L-Aspartate + GTP + IMP → N6-(1,2-Dicarboxyethyl)-AMP + GDP + 2 H+ + Phosphate  (cytosol)
   Genes: WP_004581537.1

2. Adenylsuccinate lyase, EC 4.3.2.2
   N6-(1,2-Dicarboxyethyl)-AMP ⇌ AMP + Fumarate  (cytosol)
   Genes: WP_004581950.1

3. Adenylosuccinate lyase, EC 4.3.2.2
   (S)-2-[5-Amino-1-(5-phospho-D-ribosyl)imidazole-4-carboxamido]succinate ⇌ 5-Amino-1-(5-Phospho-D-ribosyl)imidazole-4-carboxamide + Fumarate  (cytosol)
   Genes: WP_004581950.1

4. Phosphoribosylaminoimidazolecarboxamide formyltransferase, EC 2.1.2.3
   10-Formyltetrahydrofolate + 5-Amino-1-(5-Phospho-D-ribosyl)imidazole-4-carboxamide ⇌ 5-Formamido-1-(5-phospho-D-ribosyl)imidazole-4-carboxamide + 5,6,7,8-Tetrahydrofolate  (cytosol)
   Genes: WP_004580109.1

5. IMP cyclohydrolase, EC 3.5.4.10
   H2O + IMP ⇌ 5-Formamido-1-(5-phospho-D-ribosyl)imidazole-4-carboxamide  (cytosol)
   Genes: WP_004580109.1

6. Phosphoribosylglycinamide formyltransferase, EC 2.1.2.2
   10-Formyltetrahydrofolate + N1-(5-Phospho-D-ribosyl)glycinamide ⇌ N2-Formyl-N1-(5-phospho-D-ribosyl)glycinamide + H+ + 5,6,7,8-Tetrahydrofolate  (cytosol)
   Genes: WP_004582677.1

7. Phosphoribosylformylglycinamidine synthase, EC 6.3.5.3
   ATP + N2-Formyl-N1-(5-phospho-D-ribosyl)glycinamide + L-Glutamine + H2O → ADP + 2-(Formamido)-N1-(5-phospho-D-ribosyl)acetamidine + L-Glutamate + H+ + Phosphate  (cytosol)
   Genes: WP_004579346.1 or WP_004582864.1

8. Phosphoribosylaminoimidazole synthase, EC 6.3.3.1
   ATP + 2-(Formamido)-N1-(5-phospho-D-ribosyl)acetamidine → ADP + 5-amino-1-(5-phospho-D-ribosyl)imidazole + 2 H+ + Phosphate  (cytosol)
   Genes: WP_004582676.1

9. Aspartate carbamoyltransferase, EC 2.1.3.2
   L-Aspartate + Carbamoyl phosphate → N-Carbamoyl-L-aspartate + H+ + Phosphate  (cytosol)
   Genes: WP_004579741.1

10. Dihydroorotase, EC 3.5.2.3
   (S)-Dihydroorotate + H2O ⇌ N-Carbamoyl-L-aspartate + H+  (cytosol)
   Genes: WP_004579742.1 or WP_004581760.1

11. CTP synthase (glutamine), EC 6.3.4.2
   ATP + L-Glutamine + H2O + UTP → ADP + CTP + L-Glutamate + 2 H+ + Phosphate  (cytosol)
   Genes: WP_004582703.1

12. Dihydoorotic acid dehydrogenase (quinone8)
   (S)-Dihydroorotate + Ubiquinone-8 → Orotate + Ubiquinol-8  (cytosol)
   Genes: WP_004582622.1

13. Orotate phosphoribosyltransferase, EC 2.4.2.10
   Orotidine 5'-phosphate + Diphosphate ⇌ Orotate + 5-Phospho-alpha-D-ribose 1-diphosphate  (cytosol)
   Genes: WP_004578932.1

14. Glutamine phosphoribosyldiphosphate amidotransferase, EC 2.4.2.14
   L-Glutamine + H2O + 5-Phospho-alpha-D-ribose 1-diphosphate → L-Glutamate + Diphosphate + 5-Phospho-beta-D-ribosylamine  (cytosol)
   Genes: WP_004582434.1

15. Phosphoribosylglycinamide synthase, EC 6.3.4.13
   ATP + Glycine + 5-Phospho-beta-D-ribosylamine ⇌ ADP + N1-(5-Phospho-D-ribosyl)glycinamide + H+ + Phosphate  (cytosol)
   Genes: WP_004580108.1

16. GAR transformylase-T, EC 2.1.2.-
   ATP + Formate + N1-(5-Phospho-D-ribosyl)glycinamide → ADP + N2-Formyl-N1-(5-phospho-D-ribosyl)glycinamide + H+ + Phosphate  (cytosol)
   Genes: WP_004582870.1

17. Dihydroorotic acid (menaquinone-8)
   (S)-Dihydroorotate + Menaquinone 8 → Menaquinol 8 + Orotate  (cytosol)
   Genes: WP_004582622.1

18. Dihydoorotic acid dehydrogenase  irreversible, EC 1.3.99.11
   (S)-Dihydroorotate + O2 → Hydrogen peroxide + Orotate  (cytosol)
   Genes: WP_004582622.1

19. IMP dehydrogenase, EC 1.1.1.205
   H2O + IMP + NAD+ → H+ + NADH + Xanthosine 5'-phosphate  (cytosol)
   Genes: WP_004582592.1 or WP_004582719.1 or WP_004583108.1

20. GMP synthase, EC 6.3.5.2
   ATP + Ammonium + Xanthosine 5'-phosphate → AMP + GMP + 2 H+ + Diphosphate  (cytosol)
   Genes: WP_004582203.1

21. Guanylate kinase  GMPdATP, EC 2.7.4.8
   DATP + GMP ⇌ DADP + GDP  (cytosol)

22. GMP synthase, EC 6.3.5.2
   ATP + L-Glutamine + H2O + Xanthosine 5'-phosphate → AMP + L-Glutamate + GMP + 2 H+ + Diphosphate  (cytosol)
   Genes: WP_004582203.1 or WP_004582591.1 or WP_004582787.1

23. Orotidine-5'-phosphate decarboxylase, EC 4.1.1.23
   H+ + Orotidine 5'-phosphate → CO2 + UMP  (cytosol)
   Genes: WP_004582628.1

24. Phosphoribosylaminoimidazolesuccinocarboxamide synthase, EC 6.3.2.6
   5-amino-1-(5-phospho-D-ribosyl)imidazole-4-carboxylate + L-Aspartate + ATP → (S)-2-[5-Amino-1-(5-phospho-D-ribosyl)imidazole-4-carboxamido]succinate + ADP + H+ + Phosphate  (cytosol)
   Genes: WP_004582565.1

Subsystem: Purine and Pyrimidine Biosynthesis